# mTOR signaling pathway

Organism: Pan paniscus
Source: Rat Genome Database Pathway Ontology annotations
Evidence codes: ISO sequence orthology

The mTOR signaling pathway regulates cellular processes such as translation, ribosome biogenesis, cell growth and autophagy and is regulated by or responds to growth factors, energy metabolites and/or levels of nutrients.

Genes annotated directly (43):
- AKT1S1 (AKT1 substrate 1): ISO from PID; ISO PMID:19339977
- CASTOR1 (cytosolic arginine sensor for mTORC1 subunit 1): ISO PMID:27015302
- CASTOR2 (cytosolic arginine sensor for mTORC1 subunit 2): ISO PMID:27015302
- CXCL8 (C-X-C motif chemokine ligand 8): ISO PMID:26078356
- DEPDC5 (DEP domain containing 5, GATOR1 subcomplex subunit): ISO PMID:24698685
- DEPTOR (DEP domain containing MTOR interacting protein): ISO from PID; ISO PMID:22500797
- EIF4EBP1 (eukaryotic translation initiation factor 4E binding protein 1): ISO from PID; ISO PMID:16885148
- FKBP1A (FKBP prolyl isomerase 1A): ISO PMID:22500797
- FLCN (folliculin): ISO PMID:27076075
- FNIP1 (folliculin interacting protein 1): ISO PMID:27076075
- FNIP2 (folliculin interacting protein 2): ISO PMID:27076075
- LAMTOR1 (late endosomal/lysosomal adaptor, MAPK and MTOR activator 1): ISO PMID:24698685
- LAMTOR2 (late endosomal/lysosomal adaptor, MAPK and MTOR activator 2): ISO PMID:24698685
- LAMTOR3 (late endosomal/lysosomal adaptor, MAPK and MTOR activator 3): ISO PMID:24698685
- LAMTOR4 (late endosomal/lysosomal adaptor, MAPK and MTOR activator 4): ISO PMID:24698685
- LAMTOR5 (late endosomal/lysosomal adaptor, MAPK and MTOR activator 5): ISO PMID:24698685
- LPIN1 (lipin 1): ISO PMID:11792863
- MAPKAP1 (MAPK associated protein 1): ISO from PID; ISO PMID:19339977
- MIOS (meiosis regulator for oocyte development): ISO PMID:24698685
- MLST8 (MTOR associated protein MLST8): ISO from PID; ISO PMID:12718876
- MTOR (mechanistic target of rapamycin kinase): ISO from PID; ISO PMID:16885148; ISO PMID:17110594
- NPRL2 (NPR2 like, GATOR1 complex subunit): ISO PMID:24698685
- NPRL3 (NPR3 like, GATOR1 complex subunit): ISO PMID:24698685
- PRR5 (proline rich 5): ISO from PID; ISO PMID:22500797
- PRR5L (proline rich 5 like): ISO PMID:22500797
- RHEB (Ras homolog, mTORC1 binding): ISO from PID; ISO PMID:16354680; ISO PMID:16885148
- RICTOR (RPTOR independent companion of MTOR complex 2): ISO from PID; ISO PMID:16885148; ISO PMID:17110594
- RPS6KB1 (ribosomal protein S6 kinase B1): ISO from PID; ISO PMID:11574531; ISO PMID:16885148
- RPS6KB2 (ribosomal protein S6 kinase B2): ISO PMID:11574531; ISO PMID:16885148
- RPTOR (regulatory associated protein of MTOR complex 1): ISO from PID; ISO PMID:16885148; ISO PMID:17110594
- RRAGA (Ras related GTP binding A): ISO from PID; ISO PMID:19339977
- RRAGB (Ras related GTP binding B): ISO from PID; ISO PMID:19339977
- RRAGC (Ras related GTP binding C): ISO from PID; ISO PMID:19339977
- RRAGD (Ras related GTP binding D): ISO from PID; ISO PMID:19339977
- SESN2 (sestrin 2): ISO PMID:27076075
- SLC7A5 (solute carrier family 7 member 5): ISO PMID:25049270
- TBC1D7 (TBC1 domain family member 7): ISO PMID:26159692
- TELO2 (telomere maintenance 2): ISO PMID:22500797
- TSC1 (TSC complex subunit 1): ISO from PID; ISO PMID:16885148
- TSC2 (TSC complex subunit 2): ISO from PID; ISO PMID:12869586; ISO PMID:16885148
- TTI1 (TELO2 interacting protein 1): ISO PMID:22500797
- WDR24 (WD repeat domain 24): ISO PMID:24698685
- WDR59 (WD repeat domain 59): ISO PMID:24698685

Genes annotated directly: ISO from PID (51):
AKT1 ATG13 BNIP3 BRAF CCNE1 CDK2 CLIP1 CYCS DDIT4 EEF2 EEF2K EIF4A1 EIF4B EIF4E FBXW11 HRAS IKBKB IRS1 MAP2K1 MAP2K2 MAPK1 MAPK3 NRAS PDCD4 PDPK1
PLD1 PLD2 PML POLDIP3 PPARGC1A PRKCA PXN RAC1 RAF1 RB1CC1 RHOA RPS6KA1 RRN3 SFN SGK1 SREBF1 SSPOP ULK1 ULK2 YWHAB YWHAE YWHAG YWHAH YWHAQ YWHAZ
YY1

Identifier: PW:0000180
Parent terms: is a pathway pertinent to DNA replication and repair, cell cycle, maintenance of genomic integrity, RNA and protein biosynthesis; part of energy homeostasis pathway
